A KEGG organism pathway
Organism: Dissulfurispira thermophila (Prokaryotes > Bacteria > Nitrospirota > Dissulfurispira)
The steps and any description are KEGG's general ones. This genome's genes are matched to them by orthology.

Reaction sequence 1 (genes listed for only part of it):
1. 5-Phospho-alpha-D-ribose 1-diphosphate <=> 1-(5-Phospho-D-ribosyl)-ATP. 1-(5-Phospho-D-ribosyl)-ATP + Diphosphate <=> ATP + 5-Phospho-alpha-D-ribose 1-diphosphate (R01071, EC 2.4.2.17). Catalysed by ATP phosphoribosyltransferase: hisG (JZK55_05560).
2. 1-(5-Phospho-D-ribosyl)-ATP => Phosphoribosyl-AMP. Reaction R04035. No gene is listed for this step.
3. Phosphoribosyl-AMP => 5-(5-Phospho-D-ribosylaminoformimino)-1-(5-phosphoribosyl)-imidazole-4-carboxamide. Phosphoribosyl-AMP + H2O <=> 5-(5-Phospho-D-ribosylaminoformimino)-1-(5-phosphoribosyl)-imidazole-4-carboxamide (R04037, EC 3.5.4.19). Catalysed by phosphoribosyl-AMP cyclohydrolase: hisI (JZK55_20160).
4. 5-(5-Phospho-D-ribosylaminoformimino)-1-(5-phosphoribosyl)-imidazole-4-carboxamide <=> N-(5'-Phospho-D-1'-ribulosylformimino)-5-amino-1-(5''-phospho-D-ribosyl)-4-imidazolecarboxamide (R04640, EC 5.3.1.16). Catalysed by phosphoribosylformimino-5-aminoimidazole carboxamide ribotide isomerase: hisA (JZK55_00520).
5. N-(5'-Phospho-D-1'-ribulosylformimino)-5-amino-1-(5''-phospho-D-ribosyl)-4-imidazolecarboxamide => D-erythro-1-(Imidazol-4-yl)glycerol 3-phosphate. N-(5'-Phospho-D-1'-ribulosylformimino)-5-amino-1-(5''-phospho-D-ribosyl)-4-imidazolecarboxamide + L-Glutamine <=> D-erythro-1-(Imidazol-4-yl)glycerol 3-phosphate + 1-(5'-Phosphoribosyl)-5-amino-4-imidazolecarboxamide + L-Glutamate (R04558, EC 4.3.2.10). Catalysed by imidazole glycerol-phosphate synthase subunit HisF: hisF (JZK55_00500); imidazole glycerol-phosphate synthase subunit HisH: hisH (JZK55_21590).
6. D-erythro-1-(Imidazol-4-yl)glycerol 3-phosphate => 3-(Imidazol-4-yl)-2-oxopropyl phosphate. D-erythro-1-(Imidazol-4-yl)glycerol 3-phosphate <=> 3-(Imidazol-4-yl)-2-oxopropyl phosphate + H2O (R03457, EC 4.2.1.19). Catalysed by imidazoleglycerol-phosphate dehydratase: hisB (JZK55_07170).
7. 3-(Imidazol-4-yl)-2-oxopropyl phosphate <=> L-Histidinol phosphate. L-Histidinol phosphate + 2-Oxoglutarate <=> 3-(Imidazol-4-yl)-2-oxopropyl phosphate + L-Glutamate (R03243, EC 2.6.1.9). Catalysed by histidinol-phosphate aminotransferase: hisC_1 (JZK55_03060), hisC_2 (JZK55_07180).
8. L-Histidinol phosphate => L-Histidinol. Reaction R03013. No gene is listed for this step.
9. L-Histidinol => L-Histidinal. L-Histidinol + NAD+ <=> L-Histidinal + NADH + H+ (R03012, EC 1.1.1.23). Catalysed by histidinol dehydrogenase: hisD (JZK55_01010).
10. L-Histidinal => L-Histidine. L-Histidinal + H2O + NAD+ <=> L-Histidine + NADH + H+ (R01163, EC 1.1.1.23). Catalysed by histidinol dehydrogenase: hisD.

This pathway is Histidine metabolism - Dissulfurispira thermophila.
KEGG pathway dtp00340
Class: Metabolism > Amino acid metabolism
